Organism: Rosellinia necatrix. Proteins placed by automatic annotation (unreviewed entries).

Sub-pathway: phosphatidylglycerol from CDP-diacylglycerol
Step 1 of 2: CDP-diacylglycerol--glycerol-3-phosphate 1-phosphatidyltransferase (EC 2.7.8.5). Genes: SAMD00023353_5100280 (A0A1W2TR26)
  a CDP-1,2-diacyl-sn-glycerol + sn-glycerol 3-phosphate = a 1,2-diacyl-sn-glycero-3-phospho-(1'-sn-glycero-3'-phosphate) + CMP + H(+) [RHEA:12593]

Pathway: phosphatidylglycerol biosynthesis (phospholipid metabolism) in Rosellinia necatrix.
